MapMan bin: Lipid metabolism > lipid trafficking > endoplasmic reticulum-plastid lipid transfer > phospholipid transverse translocation > ALA-ALIS flippase complex > P4-type ATPase component ALA
Species: Setaria viridis
Database: MapMan bin assignment (PLAZA 5.0)
Identifier: 5.8.2.1.1.1
Parent bin: Lipid metabolism > lipid trafficking > endoplasmic reticulum-plastid lipid transfer > phospholipid transverse translocation > ALA-ALIS flippase complex

Genes assigned to this bin (11):
LOC117863342, LOC117860662, LOC117851834, LOC117837549, LOC117857278, LOC117838311, Sevir.9G417750, LOC117838597, LOC117852223, LOC117848389, LOC117844569
